Organism: Eucalyptus grandis
Source: MapMan bin assignment (PLAZA 5.0)

Genes assigned to this bin (3):
- LOC104418199 (shikimate kinase, chloroplastic)
- Eucgr.F02664
- LOC104419115 (probable inactive shikimate kinase like 1, chloroplastic)

MapMan bin: Amino acid metabolism > biosynthesis > shikimate family > shikimate pathway > shikimate kinase
Identifier: 4.1.5.1.4
Parent bin: Amino acid metabolism > biosynthesis > shikimate family > shikimate pathway
